Organism: Snuella sedimenti. Proteins placed by automatic annotation (unreviewed entries).

Sub-pathway: lipid IV(A) from (3R)-3-hydroxytetradecanoyl-[acyl-carrier-protein] and UDP-N-acetyl-alpha-D-glucosamine
Step 2 of 6: UDP-3-O-acyl-N-acetylglucosamine deacetylase (EC 3.5.1.108); 3-hydroxyacyl-[acyl-carrier-protein] dehydratase (EC 4.2.1.59). Genes: fabZ (JF259_11245, A0A8J7LND8)
  a UDP-3-O-[(3R)-3-hydroxyacyl]-N-acetyl-alpha-D-glucosamine + H2O = a UDP-3-O-[(3R)-3-hydroxyacyl]-alpha-D-glucosamine + acetate [RHEA:67816]
  a (3R)-hydroxyacyl-[ACP] = a (2E)-enoyl-[ACP] + H2O [RHEA:13097]
Step 6 of 6: tetraacyldisaccharide 4'-kinase (EC 2.7.1.130). Genes: lpxK (JF259_16205, A0A8J7LUD7)
  a lipid A disaccharide + ATP = a lipid IVA + ADP + H(+) [RHEA:67840]

Pathway: lipid IV(A) biosynthesis (glycolipid biosynthesis) in Snuella sedimenti.
